Organism: Arabidopsis thaliana
Source: PlantRegMap
Method: promoter motif matches that lie in conserved elements or pass the FunTFBS conservation filter

Targets with a functional binding site (FunTFBS) (484):
2-Cys Prx B, ABCG8, ABO5, ABR1, ACP3, ACS12, ADNT1, AGD6, AGL30, AP1, ARO1, ARR3, ASA1, ASPGB1, AT1G01453, AT1G01725, AT1G02890, AT1G03540, AT1G04720, AT1G05136, AT1G06200, AT1G06210, AT1G06720, AT1G06730, AT1G06750,
AT1G06840, AT1G07119, AT1G08845, AT1G11010, AT1G11020, AT1G12050, AT1G13910, AT1G14300, AT1G14310, AT1G14810, AT1G14970, AT1G15825, AT1G16430, AT1G16445, AT1G16740, AT1G17665, AT1G18540, AT1G19960, AT1G20060, AT1G20065, AT1G20290, AT1G21000, AT1G21160, AT1G21528, AT1G21610,
AT1G23030, AT1G23700, AT1G26160, AT1G27210, AT1G31835, AT1G31840, AT1G32530, AT1G32610, AT1G32620, AT1G32630, AT1G33330, AT1G34020, AT1G34360, AT1G35830, AT1G50510, AT1G53760, AT1G54310, AT1G55820, AT1G55880, AT1G55890, AT1G56180, AT1G56220, AT1G57720, AT1G58150, AT1G58684,
AT1G58983, AT1G59359, AT1G59885, AT1G60080, AT1G62422, AT1G62970, AT1G65550, AT1G68140, AT1G69070, AT1G69300, AT1G71140, AT1G72500, AT1G73230, AT1G73940, AT1G75340, AT1G77170, AT1G77480, AT1G79260, AT2G01710, AT2G04540, AT2G07521, AT2G10608, AT2G13422, AT2G16760, AT2G17705,
AT2G17850, AT2G20060, AT2G20690, AT2G21290, AT2G21720, AT2G21960, AT2G22400, AT2G23070, AT2G23118, AT2G25200, AT2G25800, AT2G28090, AT2G28480, AT2G28600, AT2G29770, AT2G30560, AT2G32160, AT2G33140, AT2G33435, AT2G34290, AT2G35040, AT2G35050, AT2G35220, AT2G35658, AT2G35945,
AT2G37240, AT2G37585, AT2G38330, AT2G38660, AT2G39530, AT2G40430, AT2G40760, AT2G43140, AT2G43370, AT2G43930, AT2G44525, AT2G44730, AT2G44735, AT2G46160, AT2G46900, AT3G01313, AT3G01316, AT3G01820, AT3G01980, AT3G03080, AT3G03100, AT3G04350, AT3G04490, AT3G05350, AT3G06150,
AT3G06180, AT3G06470, AT3G07055, AT3G09410, AT3G09720, AT3G09730, AT3G10060, AT3G10680, AT3G10860, AT3G11100, AT3G11150, AT3G11450, AT3G11460, AT3G12835, AT3G12870, AT3G12880, AT3G15260, AT3G16740, AT3G17250, AT3G19630, AT3G20365, AT3G21351, AT3G22100, AT3G22180, AT3G24516,
AT3G25210, AT3G26490, AT3G26580, AT3G29305, AT3G29310, AT3G42130, AT3G44400, AT3G45443, AT3G45880, AT3G49400, AT3G49410, AT3G50180, AT3G50230, AT3G50540, AT3G51980, AT3G52130, AT3G52350, AT3G52860, AT3G54000, AT3G56570, AT3G57210, AT3G57570, AT3G57630, AT3G58020, AT3G58600,
AT3G59068, AT3G61010, AT3G61080, AT3G62120, AT3G62620, AT3G62810, AT4G00893, AT4G00895, AT4G01040, AT4G01400, AT4G02250, AT4G03460, AT4G04614, AT4G06534, AT4G11800, AT4G12540, AT4G13720, AT4G14145, AT4G14310, AT4G14805, AT4G14840, AT4G15830, AT4G16400, AT4G16710, AT4G17760,
AT4G18150, AT4G18230, AT4G21065, AT4G25680, AT4G26480, AT4G26490, AT4G28020, AT4G28362, AT4G30845, AT4G30990, AT4G31150, AT4G32350, AT4G35850, AT4G39838, AT4G39925, AT4G40050, AT5G01175, AT5G01350, AT5G02815, AT5G05550, AT5G05600, AT5G06120, AT5G06210, AT5G06280, AT5G07650,
AT5G07760, AT5G08415, AT5G09700, AT5G10130, AT5G10650, AT5G10660, AT5G11230, AT5G13830, AT5G15870, AT5G16090, AT5G16220, AT5G18180, AT5G18255, AT5G19025, AT5G19900, AT5G19960, AT5G22340, AT5G22794, AT5G24450, AT5G27970, AT5G37340, AT5G37350, AT5G40520, AT5G40530, AT5G42110,
AT5G42120, AT5G42770, AT5G42950, AT5G43245, AT5G43870, AT5G44330, AT5G44450, AT5G44540, AT5G45790, AT5G47090, AT5G48830, AT5G48835, AT5G49400, AT5G49555, AT5G50780, AT5G53010, AT5G53070, AT5G55580, AT5G55600, AT5G55620, AT5G56140, AT5G56940, AT5G57070, AT5G57290, AT5G57890,
AT5G58410, AT5G58530, AT5G59060, AT5G59070, AT5G59945, AT5G61412, AT5G61880, AT5G62930, AT5G63000, AT5G63010, AT5G63390, AT5G65170, AT5G65445, AT5G66860, AT5G67220, ATGRIP, ATL43, ATMG00140, ATP-PRT2, BGLU46, BIO2, BRM, BTF3, CCS, CER7,
CIB22, cICDH, CIPK18, CKA3, CLV1, CML37, CPSF73-II, CYCP1;1, CYCP4;1, DAA1, DI21, DIT2.1, DRB4, DRH1, E2F3, ELF7, ELO3, ELP2, EMB1303, EMB1687, EMB1789, emb1974, emb2411, emb2734, emb2737,
emb2742, EMB3129, EMB3143, EMB93, ENODL7, ERD9, ERL2, ESP1, EXO84B, FACE2, FEZ, FHIT, FHY1, FIP2, FRS5, FUC1, GCH, GLCAK, GLT1, GPAT6, GRF6, HEN2, HIT1, HSF1, HSFA3,
HVA22H, HVA22K, IDH-V, IMS1, KEA6, LCL1, LCV1, LEJ1, LPD1, LSMT-L, MAML-4, MCM8, MED22B, MEE4, MGP, MGT7, MIR165a, MIR414, MLO13, MLO9, MS3, MYB77, NAC015, NAC066, NAF1,
NAGK, NAP7, NBP35, NF-YC11, NF-YC4, NS1, NSN1, NTRC, NUC, OMR1, OTP43, PAA1, PAB2, PABN1, PAP13, PAP15, PDE320, PDIL5-1, PEP, PERK14, PERK7, PEX11E, PEX13, PGSIP6, PI-4KBETA2,
PLP5, PLS, PnsL2, PP2-B1, PPa3, PRA1.E, PRHA, PRMT10, PRORP2, PUB49, PUM1, RAD23A, RAE1, RANGAP1, RAP2.9, RBL5, RBL7, RCAR3, RHL2, RIN1, RLK, RPB5E, RPI2, RPS28, RPSAb,
RRG, RUS1, SAR3, SCI1, SDH2-3, SECE1, SKIP5, SKIP6, SLO1, SS4, STR16, STY1, STY2, SULA, SULTR4;2, SUS2, SYP121, TBL42, TEX1, UBP17, UBP7, UBQ14, UCP3, UKL3, UNE11,
UP6, VPS15, WIN1, WTF1, WTF9, XRN3, XXT4, ZIP6, ZPR3

Targets with a motif in a conserved element (1202):
AT1G51090, AT4G20310, AT1G44920, AT5G67290, BAG5, ATPXG2, AT3G01630, AT5G13760, TIM17-1, AT1G57850, AT3G50800, AT2G36300, AT1G19990, ATCG00290, PEX19-2, TRM10, AT1G63980, COS1, AT2G18750, STP9, AT2G05812, SK2, BSK11, AT2G21690, MYB42,
AT1G78790, ASHR2, AT5G08090, SKIP2, AT1G03760, MES13, AT5G58980, AT3G02420, ULT1, EDA12, AT1G80865, AT1G62590, TIM23-1, GAUT3, AT3G19360, AT1G18560, AT3G01130, PIP2;4, AT1G04590, AT2G33847, VHA-E2, AT1G02160, emb1473, ECR1, AT1G20480,
AT3G58180, AT3G50860, AT5G04885, RS2Z32, AT1G04945, AT3G28695, BTI1, ABCI20, AT2G04845, AT1G52750, AT1G71350, LAX3, AT1G30800, AT4G35380, ATMG00940, AT1G12160, AT3G14120, AT1G51650, AT3G48810, AT5G51140, UCC2, AT5G35660, AT1G73470, HOS1, AT2G24360,
AT5G27990, AT4G00305, AT4G19390, UGT75B1, AT4G35655, AT5G14680, AT5G41650, AT5G08110, AT2G16800, AT3G22090, AT2G39518, AT2G48080, HMA3, AQI, AT1G15240, mtACP2, AT5G13780, CKB2, AT2G33840, EMB2752, AT5G16860, AT4G19985, AT2G02400, AT1G14640, PAI1,
GCL2, AT3G61420, AT5G49840, AT1G02816, AT4G19010, CPK5, ADR1-L2, PRA1.F4, FAMT, CESA2, AT3G11640, AT2G22530, FUS5, AT3G18535, AT3G45830, RS31a, AT5G06360, FCLY, PMDH2, AT4G24231, CPK16, AT5G20790, AT5G15400, AT1G12030, AT4G31695,
LWD2, AT-IE, ABCB29, AT5G17410, ARP7, AT5G07315, AT2G01060, RAD54, AT2G36053, AT3G49930, AT3G15280, AT5G17370, AT5G60963, AT1G43245, UPS2, HUB2, AT1G71730, CPK15, MGP3, AT5G25080, AT3G07480, AT1G05720, AT3G54625, AT3G47020, ATMG00285,
ATMG00060, AT1G43860, RPL27AB, AT2G20790, AT1G18280, SK20, ACR11, AT3G62920, FtsHi1, ACS10, AT5G01780, AT2G39020, AT4G27870, SEC15B, AT1G02960, AT1G52930, AT1G31410, REV7, AT3G06520, AT3G50370, PSAH2, CLUB, VPS35A, AT5G36280, AT4G32510,
AT1G62680, AT4G02820, AT1G14990, AT3G63480, AT4G06599, AT2G01810, TIFY10B, AT1G28540, RBP45A, AT3G07300, AT2G40990, AT1G18680, DTA4, AT1G63850, AT5G58000, AT1G02750, AT5G22320, AT5G48530, AT3G42660, AIRP2, AT4G26555, TIC21, AT1G13030, NDB2, AT1G63550,
AT3G47610, APC7, AT1G33290, VFB1, AT1G64107, E1 ALPHA, AT2G41760, AT1G21200, AT2G23390, MEF19, AT3G48298, CP12-3, NPX1, AT5G11460, ALPHA-VPE, AT1G29030, AT1G73820, AT1G13820, AT5G24130, IMPA-7, TPR16, GT18, AT4G18940, AT1G13610, WRKY25,
OCT3, AT1G70590, AT4G33960, AT5G39535, ACA11, AT1G71740, AT3G63400, AT2G20740, AT1G03150, AT4G13710, UGT85A4, FTRA2, FEI1, MIRO1, AT1G62333, RUS6, AT2G04230, AT4G39986, PA200, ELF4, AT5G53440, SHI, AT1G44960, AT5G65490, AT4G04790,
UCH1, ABCB22, AT2G37320, HMGB2, AT1G52220, AT1G48640, AT1G16000, AT5G56460, AT3G02760, RMI1, GLY2, AT5G07135, AT1G13040, TSA1, AT3G15200, AT1G63110, AT5G63520, AT3G61800, AT1G72030, CRF1, EXO70B2, PDCB5, XXT5, AT3G18410, PSKR2,
AT1G70150, AT1G75210, HB51, AT4G36808, ER-ANT1, AT1G48560, AT1G14060, AT1G48430, AT3G61810, AT5G19940, AT5G05370, AT1G11510, PME44, AT3G06980, AT3G24570, TBL5, AT2G20725, FBS4, TAF15b, SIGC, GPCR, AT4G38710, AT3G02390, AT2G15500, AT5G05965,
AT3G45820, AT1G65230, AT5G05670, AT3G07215, CBL3, AT3G17640, NAC070, STP12, AT1G49140, AT3G51250, VIP3, AT2G14520, AT2G07763, AT1G62790, RIPK, AT1G08750, AT2G24320, AT4G21720, AT1G62780, ATOEP16-2, AT5G45700, AAT, AT1G14345, AT5G24650, CS26,
PERK6, AT5G62840, AT3G03610, AT1G74060, AT5G53850, AT4G11120, AT4G23885, AT1G01830, WOX11, UBQ10, AT1G10330, AT5G11330, AT3G01060, UMAMIT42, MYB97, AT2G43800, ZPR1, AT3G01920, AT1G72090, AT5G40500, AT2G20784, AT3G13500, AN, MMH-1, AT4G15010,
AT2G42230, TGA4, PLP8, AT4G14920, DHAR3, AT5G02870, AT5G17270, AT5G15190, AT4G28550, AT4G19150, AT1G22730, SNM1, AT2G19550, RIBA2, AT2G10550, AT3G29330, AT2G39000, VAMP714, AT4G18400, SDG20, AT1G53325, OTP85, AT3G15357, SBE2.2, HVA22B,
AT5G35570, AT1G23220, AT5G66840, AT3G13223, APX6, AT2G33420, AT1G61415, P5CS1, AT3G26630, AT5G38520, TERT, AT5G64670, AT1G61770, UMAMIT43-psi, MRH2, TET4, AT1G03810, AT2G32415, AT4G32960, AT4G15030, ASA2, AT5G51770, BS14A, cPT9, SNRK2.3,
AT4G38540, ACD1-LIKE, AT1G17350, AT2G17020, NF-YA6, AT2G28790, RIE1, FUT13, AT1G48550, AT3G01085, AT1G23750, AT5G63550, AT1G33360, CUL1, AT3G04780, AT1G29965, BZIP25, MRPL11, AT1G03650, DEAR2, AT5G38220, ATCG00930, OCP3, AT4G13500, SUVH3,
ATCG00240, Tic20-I, AT2G44420, AT2G03380, AT2G31920, AT1G66510, AT3G49190, CalS7, ATS1, ABCB12, AT1G64680, AT4G23330, AT3G55160, AT4G17085, AT5G11280, FRS1, AT5G21378, EC1.4, AT2G03660, AT5G15300, AT2G06960, CCR3, AT3G61160, AT4G26230, ISPF,
AT1G70220, Tic22-III, AT5G51960, rps15ab, AT5G14050, PAB7, AT3G06320, STRS2, AT4G23930, NRPC1, ENA, RH36, AT3G46450, CDSP32, AT1G31870, CFIM-25, SC35, AT4G38120, AT5G19570, AT5G48240, DIS1, AT1G06470, HSP60-2, TFIIS, IRX9-L,
AT5G43590, PGPS2, AT2G21700, AT4G39404, AT1G08710, AT3G43410, p24beta2, LOH1, AT1G24350, AT5G49700, AT1G01890, AT3G06970, AT3G22980, APC3, AT1G03250, AT1G71000, ABCG31, AT1G02740, AT3G49910, PAB6, ILP1, UBC9, AT3G24040, AT2G41225, AT5G65550,
NRAMP1, SYN1, NIT4, ELF4-L1, NHL22, AT1G07310, MBAC1, AT4G18465, AT5G01980, AT1G75810, AT5G05330, AT2G43720, AT1G63400, AT5G46430, AT5G35580, AT5G24880, AT5G07960, PMD2, AT3G61790, AT3G50880, AT4G00585, AT4G37380, AMT1;4, AT3G02080, AT3G56770,
AtPOT1b, AT1G72530, CCD7, AT5G54860, AT4G31250, AT5G02280, NHL25, AT5G02850, AT5G16235, AT2G33855, BAG6, AT2G17030, AT2G01021, AGO3, SAR1, SBI1, AT3G22070, QQT1, AT4G01860, AT5G10695, AT5G01970, AT5G58030, HDG10, AT2G14255, ATRAD17,
AT4G08580, AT3G63390, WRKY15, AT3G58640, ASG3, CAT9, LSM1B, ATG10, AT1G21350, PAO1, NMNAT, AT2G47310, AT1G68568, UNE2, AT3G01705, AT3G07760, TOC75-III, EMB2261, AT2G44040, CNGC18, AT5G14030, AT1G22320, AT3G25716, AT5G14850, AT1G24050,
AT1G44770, VPS20.1, EXO70D3, IMD2, AT1G01910, AT1G11640, AT2G47020, AT1G10320, CRY3, BRX, AT3G48490, VRN5, AT1G23720, CAND1, CCC1, AT3G19274, SIP2, PLA2-GAMMA, AT5G44230, AT5G41850, TIM13, GUN4, ATMG01370, AT4G25300, AT1G56085,
AT5G24980, AT2G47530, psbC, AT2G04090, MAPR3, BMY2, UTR1, AT5G65305, AT4G38225, SK21, RS27A, DYW1, AT3G48460, MS5, AT1G78265, LSM3A, AT5G65440, AT5G61865, AT4G36580, AT3G14075, AT5G55670, AT1G28280, AT1G33250, ITPK4, AT3G01620,
AT4G35730, AT3G04160, AT5G55380, PK1, NF-YB13, AT5G65400, CPK18, PP2-A15, AT2G35859, Y14, AT1G74370, AT3G13740, AMK2, RAPTOR1, KDTA, AT5G51110, PEX1, AT4G24610, AT5G08660, AT1G16650, CAT5, AT5G28660, AT5G49560, RPS14, AT5G05450,
IPT1, AT4G39150, AT2G44255, AT1G80550, AT1G26330, AT1G14780, AT1G16570, AT5G11960, PAL2, CLE40, AT5G01710, FLA13, SP1L5, EME1A, AT1G12790, AT4G14190, APO4, AT5G47180, AT3G16010, ATUBC2-1, AT5G04810, AT3G16990, AT4G01290, AT4G25550, AT3G09860,
AT3G07530, AT4G00590, ERO2, EMB2219, AT4G39345, AT1G15900, ARP5, AT3G45040, AT5G01712, AT4G20790, ITPK1, AT1G05280, SETH3, AT4G16141, AT1G56140, RALF23, AT5G18540, AT3G10030, LINC1, AT5G29560, AT3G56120, ACC1, AT5G64680, PSAH-1, AT5G61620,
AT4G38495, SIGF, AT2G45530, HAM2, PIRL2, SVL1, AT3G14920, TET12, ATDUF1, AT5G06670, AT2G37035, NUDX1, HAM1, AT1G71780, AT3G62500, PGY1, AT3G19620, AT4G28430, AT5G20740, AT4G26055, FMO GS-OX5, AT1G08410, AT1G72020, CMT2, EIF2,
RTL1, AT5G18200, UMAMIT24, AT5G40490, AT1G22860, AT1G08390, ROS3, AT3G23620, AT1G79020, LST8-1, HPL1, AT1G08280, DPMS1, PIMT2, PPa4, AT5G63020, AT5G21020, HRD, AT3G26700, AT5G57150, AT5G63070, ORC3, RPN12a, AT1G79290, AT2G26450,
AT3G09630, AT3G56160, AT3G03150, SDHAF2, AT3G44010, RPS2, AKR2, LCD, AT5G24879, IQD27, AT1G07615, AT1G28815, AT1G05840, TGH, AT1G63490, AT3G61100, PAR2, NOXY38, TOM2B, LFR, AT3G62360, NDP1, AT1G65080, AT3G45050, scpl50,
AT1G49170, MOS7, CIL, AT5G60030, AT1G17330, AT1G76210, AT3G50790, AT1G75335, AT1G30090, AGF1, PUX5, OVA1, AT1G63390, HSBP, AT5G50230, AT5G50890, MRL1, AT4G33760, AT1G56080, AT4G28010, AT1G09195, AT3G46750, AT-HF, MAP65-5, AT2G02970,
AT3G01790, AT5G65207, AT2G43235, AT5G03870, AT1G24040, AT3G58450, AT5G52960, AT5G65540, AT1G62421, AT5G24170, MEF29, AT4G20080, HB20, AT4G02725, AT5G16420, QUA1, EDA9, AT2G37310, AT4G11300, ET2, AT1G04778, PTP1, AT4G19400, AT4G23820, AT2G30362,
AT2G20330, AT4G29560, AT3G06962, AT3G12385, PSAO, AT1G66900, AT4G07950, AT4G27100, AT2G31140, AT1G65020, AT4G34840, AT3G27865, FLU, AT3G04560, PRA1.B3, SOX, AT4G33060, GEK1, AT5G49110, OPT4, AT2G31902, PHB2, AT1G23070, AT5G64735, AT2G41130,
AT2G03470, MYB5, ATRER1C1, MSH2, AT4G25210, AT1G67792, AT5G24500, AT2G32090, ALG3, AT4G21926, AT1G54670, AT3G09580, AT5G55220, AT2G27505, AT4G30097, AT1G20691, AT5G46190, B160, AT5G20370, AT3G01800, RHB1A, AT2G21860, CBL, AT5G22280, AOR,
AT2G47870, EMB2788, AT2G42020, PRMT3, SIB1, AT2G29820, AT4G19220, AT5G26890, AT5G25070, AT3G09680, AT1G75200, MLH1, EMB2762, AT2G44200, AT3G11960, AT4G37520, AT4G32900, AT1G78990, AT1G29250, AT1G14686, CDT1, AT3G13190, AT5G01940, AT3G25430, HB-8,
AT5G67630, AT2G18400, AT2G23321, AT3G55780, RAB7B, AT1G10310, PFK2, AT2G19630, AT3G18950, MYB122, ENODL8, AT1G12150, AT4G27090, AT1G23410, NAP57, AT1G10720, TSPO, NAC019, AT1G21770, AUG6, CFM2, XCT, STV1, AT5G33280, AT4G38932,
MORF6, EXP3, Fes1C, AT1G69000, AT3G47010, AT5G41690, NAC077, AT2G24030, ALDH5F1, AT4G26225, AT1G49150, AT4G33905, AT1G70630, AT5G16340, ABCB3, AT1G68770, AT1G54680, AT1G80750, FES1, OLEO1, AT2G44198, AT5G65495, FRL1, PRP39-2, AT3G56830,
AT5G57370, AT2G28920, AT3G45770, AT1G72570, AT3G01940, LSF1, PHR1, AT4G18460, AT1G11220, AT5G08139, AT5G27330, LBD19, VHP2;2, AT3G12390, DBE1, AT1G79080, AT1G15830, AXS1, CWINV5, AT3G49560, AT2G34970, ASN3, MIR848, AT2G42240, AT2G19410,
AT1G27570, CPB, AT5G61350, AT1G47900, RBL2, AT2G38680, AT5G27390, AT5G23130, SRF6, PID2, AT3G58140, PHOS32, NHL8, AT1G12800, AT2G39260, PNM1, AT1G71850, LARP6c, AT5G51900, AT1G79075, AT3G54750, AT3G13700, AT3G50130, AMT1;1, UPL1,
XIF, AT1G08400, AT1G53330, FASS, AT3G49200, SVR1, AT3G26360, AT5G58450, BBM, AT1G71900, HIT3, AT1G30910, AT5G67170, AT2G19730, HP6, AT5G47030, AT4G15020, AT5G14240, AT3G58110, PFL, NFD1, GIP1, MYB11, LHCB4.2, IDA,
AT4G23520, ATXR5, AT4G01865, PSB28, AT3G61111, AT3G62370, AT3G29763, AT5G02830, AT4G25386, AT1G23280, AT3G17740, AT1G02370, PI4K GAMMA 7, AT2G25740, E12A11, SOS5, AT2G35850, TLP11, AT5G04520, AT3G48800, AtRZ-1c, AT1G65950, BETA-OHASE 1, HKL3, AT2G40820,
OTC, FRO3, UGT71B1, HB26, NDL1, AT1G74270, AT1G72100, Lhca6, AT2G07640, AT1G15490, AT2G03667, MYB119, MSH3, AT1G74929, AT2G43210, AT5G07140, AT2G27660, AT1G76405, PUB24, AT2G48100, AT1G73885, AT1G11125, AT5G57080, ENO1, NFXL2,
AT3G05250, cpHsc70-2, HA5, AT1G04230, AT3G12260, CEV1, AT1G03140, SHOT1, AT1G51550, AT1G07160, AT3G01360, ATCG01200, AT5G19300, PRP39, AT5G50460, AT5G25420, AT1G44780, CRK24, AT4G20760, LACS6, BIOF, Pol{lambda}, ATCG00250, RBP47A, RAP2.7,
AT5G62650, BEH4, ATSUV3, AT3G55960, HSC70-1, INO80, AT5G67411, AT2G25640, NF-YC1, AT2G37362, LBD41, AT4G26120, AT3G58660, AT4G38552, AT5G41640, AGO5, AT3G54250, emb2731, AT4G25410, PUB23, TOM22-V, AT5G67010, AT5G11340, BAM7, FLA16,
AT1G80620, DBP1, AT2G46230, AT1G33350, AT1G33415, AT3G29300, AT5G66960, AT-HSFA5, AT4G00342, AT2G39805, ABO6, EMB269, AT3G59980, MGT5, AT1G23680, AT1G07170, AT3G11800, ATMG00360, CSR1, AT2G18410, AT4G24840, AT2G38480, MSH4, AT2G01070, WRKY39,
AT3G09500, AT5G17040, AT4G27852, AT5G17360, MYC3, AT1G09730, AT1G20550, HY5, RPL9, AT2G41830, AT3G13180, AT3G27240, VAB1, MPK9, AT1G12020, AT1G01920, TAF6B, AT1G76590, AT5G47690, AT5G62580, ATMG01380, AT3G08930, PFK6, AT5G65220, ATRPAC42,
AT5G38212, AT5G16230, AT3G44190, NRPB2, PP7, AT1G78250, HCEF1, AT1G26660, AT3G62710, AT4G33355, MES17, AT3G03020, AT2G27720, AT1G52510, CDPK6, BET10, AT2G20920, AT5G38840, EIF3E, AT4G25315, AT3G52460, AT1G29680, AT1G63300, EMB3142, AT5G41761,
AT4G08460, AT3G49100

Regulon: ESE1 targets
Transcription factor gene: AT3G23220
Family: ERF
Product: Integrase-type DNA-binding superfamily protein
